Pathway: Fatty acid biosynthesis - Parascardovia denticolens
KEGG pathway pdo00061
Organism: Parascardovia denticolens (Prokaryotes > Bacteria > Actinomycetota > Parascardovia)
The steps and any description are KEGG's general ones. This genome's genes are matched to them by orthology.
Class: Metabolism > Lipid metabolism

[Fatty acid biosynthesis, elongation (module M00083, complete in this genome)]
(1) Acetyl-[acyl-carrier protein] + Malonyl-[acyl-carrier protein] => Acetoacetyl-[acp]. Acetyl-[acyl-carrier protein] + Malonyl-[acyl-carrier protein] <=> Acetoacetyl-[acp] + CO2 + Acyl-carrier protein (R04355, EC 2.3.1.-). Catalysed by fatty acid synthase, bacteria type: PSDT_1228.
(2) Acetoacetyl-[acp] <=> (3R)-3-Hydroxybutanoyl-[acyl-carrier protein]. (3R)-3-Hydroxybutanoyl-[acyl-carrier protein] + NADP+ <=> Acetoacetyl-[acp] + NADPH + H+ (R04533, EC 2.3.1.-). Catalysed by fatty acid synthase, bacteria type: PSDT_1228.
(3) (3R)-3-Hydroxybutanoyl-[acyl-carrier protein] <=> But-2-enoyl-[acyl-carrier protein]. (3R)-3-Hydroxybutanoyl-[acyl-carrier protein] <=> But-2-enoyl-[acyl-carrier protein] + H2O (R04428, EC 2.3.1.-). Catalysed by fatty acid synthase, bacteria type: PSDT_1228.
(4) But-2-enoyl-[acyl-carrier protein] <=> Butyryl-[acp]. Butyryl-[acp] + NAD+ <=> But-2-enoyl-[acyl-carrier protein] + NADH + H+ (R04429, EC 2.3.1.-). Catalysed by fatty acid synthase, bacteria type: PSDT_1228.
(5) Butyryl-[acp] + Malonyl-[acyl-carrier protein] => 3-Oxohexanoyl-[acp]. Butyryl-[acp] + Malonyl-[acyl-carrier protein] <=> 3-Oxohexanoyl-[acp] + CO2 + Acyl-carrier protein (R04952, EC 2.3.1.-). Catalysed by fatty acid synthase, bacteria type: PSDT_1228.
(6) 3-Oxohexanoyl-[acp] <=> (3R)-3-Hydroxyhexanoyl-[acyl-carrier protein]. (3R)-3-Hydroxyhexanoyl-[acyl-carrier protein] + NADP+ <=> 3-Oxohexanoyl-[acp] + NADPH + H+ (R04953, EC 2.3.1.-). Catalysed by fatty acid synthase, bacteria type: PSDT_1228.
(7) (3R)-3-Hydroxyhexanoyl-[acyl-carrier protein] <=> trans-Hex-2-enoyl-[acp]. (3R)-3-Hydroxyhexanoyl-[acyl-carrier protein] <=> trans-Hex-2-enoyl-[acp] + H2O (R04954, EC 2.3.1.-). Catalysed by fatty acid synthase, bacteria type: PSDT_1228.
(8) trans-Hex-2-enoyl-[acp] <=> Hexanoyl-[acp]. Hexanoyl-[acp] + NAD+ <=> trans-Hex-2-enoyl-[acp] + NADH + H+ (R04955, EC 2.3.1.-). Catalysed by fatty acid synthase, bacteria type: PSDT_1228.
(9) Hexanoyl-[acp] + Malonyl-[acyl-carrier protein] => 3-Oxooctanoyl-[acp]. Hexanoyl-[acp] + Malonyl-[acyl-carrier protein] <=> 3-Oxooctanoyl-[acp] + CO2 + Acyl-carrier protein (R04957, EC 2.3.1.-). Catalysed by fatty acid synthase, bacteria type: PSDT_1228.
(10) 3-Oxooctanoyl-[acp] <=> (3R)-3-Hydroxyoctanoyl-[acyl-carrier protein]. (3R)-3-Hydroxyoctanoyl-[acyl-carrier protein] + NADP+ <=> 3-Oxooctanoyl-[acp] + NADPH + H+ (R04536, EC 2.3.1.-). Catalysed by fatty acid synthase, bacteria type: PSDT_1228.
(11) (3R)-3-Hydroxyoctanoyl-[acyl-carrier protein] <=> trans-Oct-2-enoyl-[acp]. (3R)-3-Hydroxyoctanoyl-[acyl-carrier protein] <=> trans-Oct-2-enoyl-[acp] + H2O (R04537, EC 2.3.1.-). Catalysed by fatty acid synthase, bacteria type: PSDT_1228.
(12) trans-Oct-2-enoyl-[acp] <=> Octanoyl-[acp]. Octanoyl-[acp] + NAD+ <=> trans-Oct-2-enoyl-[acp] + NADH + H+ (R04958, EC 2.3.1.-). Catalysed by fatty acid synthase, bacteria type: PSDT_1228.
(13) Octanoyl-[acp] + Malonyl-[acyl-carrier protein] => 3-Oxodecanoyl-[acp]. Octanoyl-[acp] + Malonyl-[acyl-carrier protein] <=> 3-Oxodecanoyl-[acp] + CO2 + Acyl-carrier protein (R04960, EC 2.3.1.-). Catalysed by fatty acid synthase, bacteria type: PSDT_1228.
(14) 3-Oxodecanoyl-[acp] <=> (3R)-3-Hydroxydecanoyl-[acyl-carrier protein]. (3R)-3-Hydroxydecanoyl-[acyl-carrier protein] + NADP+ <=> 3-Oxodecanoyl-[acp] + NADPH (R04534, EC 2.3.1.-). Catalysed by fatty acid synthase, bacteria type: PSDT_1228.
(15) (3R)-3-Hydroxydecanoyl-[acyl-carrier protein] <=> trans-Dec-2-enoyl-[acp]. (3R)-3-Hydroxydecanoyl-[acyl-carrier protein] <=> trans-Dec-2-enoyl-[acp] + H2O (R04535, EC 2.3.1.-). Catalysed by fatty acid synthase, bacteria type: PSDT_1228.
(16) trans-Dec-2-enoyl-[acp] <=> Decanoyl-[acp]. Decanoyl-[acp] + NAD+ <=> trans-Dec-2-enoyl-[acp] + NADH + H+ (R04961, EC 2.3.1.-). Catalysed by fatty acid synthase, bacteria type: PSDT_1228.
(17) Decanoyl-[acp] + Malonyl-[acyl-carrier protein] => 3-Oxododecanoyl-[acp]. Decanoyl-[acp] + Malonyl-[acyl-carrier protein] <=> 3-Oxododecanoyl-[acp] + CO2 + Acyl-carrier protein (R04963, EC 2.3.1.-). Catalysed by fatty acid synthase, bacteria type: PSDT_1228.
(18) 3-Oxododecanoyl-[acp] <=> (3R)-3-Hydroxydodecanoyl-[acyl-carrier protein]. (3R)-3-Hydroxydodecanoyl-[acyl-carrier protein] + NADP+ <=> 3-Oxododecanoyl-[acp] + NADPH + H+ (R04964, EC 2.3.1.-). Catalysed by fatty acid synthase, bacteria type: PSDT_1228.
(19) (3R)-3-Hydroxydodecanoyl-[acyl-carrier protein] <=> trans-Dodec-2-enoyl-[acp]. (3R)-3-Hydroxydodecanoyl-[acyl-carrier protein] <=> trans-Dodec-2-enoyl-[acp] + H2O (R04965, EC 2.3.1.-). Catalysed by fatty acid synthase, bacteria type: PSDT_1228.
(20) trans-Dodec-2-enoyl-[acp] <=> Dodecanoyl-[acyl-carrier protein]. Dodecanoyl-[acyl-carrier protein] + NAD+ <=> trans-Dodec-2-enoyl-[acp] + NADH + H+ (R04724, EC 2.3.1.-). Catalysed by fatty acid synthase, bacteria type: PSDT_1228.
(21) Dodecanoyl-[acyl-carrier protein] + Malonyl-[acyl-carrier protein] => 3-Oxotetradecanoyl-[acp]. Dodecanoyl-[acyl-carrier protein] + Malonyl-[acyl-carrier protein] <=> 3-Oxotetradecanoyl-[acp] + CO2 + Acyl-carrier protein (R04726, EC 2.3.1.-). Catalysed by fatty acid synthase, bacteria type: PSDT_1228.
(22) 3-Oxotetradecanoyl-[acp] <=> (3R)-3-Hydroxytetradecanoyl-[acyl-carrier protein]. (3R)-3-Hydroxytetradecanoyl-[acyl-carrier protein] + NADP+ <=> 3-Oxotetradecanoyl-[acp] + NADPH + H+ (R04566, EC 2.3.1.-). Catalysed by fatty acid synthase, bacteria type: PSDT_1228.
(23) (3R)-3-Hydroxytetradecanoyl-[acyl-carrier protein] <=> trans-Tetradec-2-enoyl-[acp]. (3R)-3-Hydroxytetradecanoyl-[acyl-carrier protein] <=> trans-Tetradec-2-enoyl-[acp] + H2O (R04568, EC 2.3.1.-). Catalysed by fatty acid synthase, bacteria type: PSDT_1228.
(24) trans-Tetradec-2-enoyl-[acp] <=> Tetradecanoyl-[acp]. Tetradecanoyl-[acp] + NAD+ <=> trans-Tetradec-2-enoyl-[acp] + NADH + H+ (R04966, EC 2.3.1.-). Catalysed by fatty acid synthase, bacteria type: PSDT_1228.
(25) Tetradecanoyl-[acp] + Malonyl-[acyl-carrier protein] => 3-Oxohexadecanoyl-[acp]. Tetradecanoyl-[acp] + Malonyl-[acyl-carrier protein] <=> 3-Oxohexadecanoyl-[acp] + CO2 + Acyl-carrier protein (R04968, EC 2.3.1.-). Catalysed by fatty acid synthase, bacteria type: PSDT_1228.
(26) 3-Oxohexadecanoyl-[acp] <=> (3R)-3-Hydroxypalmitoyl-[acyl-carrier protein]. (3R)-3-Hydroxypalmitoyl-[acyl-carrier protein] + NADP+ <=> 3-Oxohexadecanoyl-[acp] + NADPH + H+ (R04543, EC 2.3.1.-). Catalysed by fatty acid synthase, bacteria type: PSDT_1228.
(27) (3R)-3-Hydroxypalmitoyl-[acyl-carrier protein] <=> trans-Hexadec-2-enoyl-[acp]. (3R)-3-Hydroxypalmitoyl-[acyl-carrier protein] <=> trans-Hexadec-2-enoyl-[acp] + H2O (R04544, EC 2.3.1.-). Catalysed by fatty acid synthase, bacteria type: PSDT_1228.
(28) trans-Hexadec-2-enoyl-[acp] <=> Hexadecanoyl-[acp]. Hexadecanoyl-[acp] + NAD+ <=> trans-Hexadec-2-enoyl-[acp] + NADH + H+ (R04969, EC 2.3.1.-). Catalysed by fatty acid synthase, bacteria type: PSDT_1228.

[Fatty acid biosynthesis, initiation (module M00082, partly present)]
(1) Acetyl-CoA <=> Malonyl-CoA. ATP + Acetyl-CoA + HCO3- <=> ADP + Orthophosphate + Malonyl-CoA (R00742, EC 6.4.1.2). Catalysed by acetyl-CoA/propionyl-CoA/long-chain acyl-CoA carboxylase, biotin carboxylase, biotin carboxyl carrier protein: PSDT_1230.
(2) Malonyl-CoA => Malonyl-[acyl-carrier protein]. Malonyl-CoA + Acyl-carrier protein <=> CoA + Malonyl-[acyl-carrier protein] (R01626, EC 2.3.1.-). Catalysed by fatty acid synthase, bacteria type: PSDT_1228.
(3) From the substrate of step 1: Acetyl-CoA => Acetyl-[acyl-carrier protein]. Acetyl-CoA + Acyl-carrier protein <=> CoA + Acetyl-[acyl-carrier protein] (R01624, EC 2.3.1.-). Catalysed by fatty acid synthase, bacteria type: PSDT_1228.
(4) Acetyl-[acyl-carrier protein] + Malonyl-[acyl-carrier protein] => Acetoacetyl-[acp]. Reaction R04355 (PSDT_1228), as in step 1 of module M00083.

[Further reactions]
Hexadecanoic acid => Palmitoyl-CoA. ATP + Hexadecanoic acid + CoA <=> AMP + Palmitoyl-CoA + Diphosphate (R01280, EC 6.2.1.3). Catalysed by long-chain-fatty-acid---CoA ligase: PSDT_0771, PSDT_0775, PSDT_0850.
Hexadecanoyl-[acp] + Malonyl-[acyl-carrier protein] => 3-Oxostearoyl-[acp]. Hexadecanoyl-[acp] + Malonyl-[acyl-carrier protein] <=> 3-Oxostearoyl-[acp] + Acyl-carrier protein + CO2 (R07762, EC 2.3.1.-). Catalysed by fatty acid synthase, bacteria type: PSDT_1228.
3-Oxostearoyl-[acp] <=> (3R)-3-Hydroxyoctadecanoyl-[acyl-carrier protein]. 3-Oxostearoyl-[acp] + NADPH + H+ <=> (3R)-3-Hydroxyoctadecanoyl-[acyl-carrier protein] + NADP+ (R07763, EC 2.3.1.-). Catalysed by fatty acid synthase, bacteria type: PSDT_1228.
(3R)-3-Hydroxyoctadecanoyl-[acyl-carrier protein] <=> (2E)-Octadecenoyl-[acp]. (3R)-3-Hydroxyoctadecanoyl-[acyl-carrier protein] <=> (2E)-Octadecenoyl-[acp] + H2O (R07764, EC 2.3.1.-). Catalysed by fatty acid synthase, bacteria type: PSDT_1228.
(2E)-Octadecenoyl-[acp] <=> Octadecanoyl-[acyl-carrier protein]. (2E)-Octadecenoyl-[acp] + NADH + H+ <=> Octadecanoyl-[acyl-carrier protein] + NAD+ (R07765, EC 2.3.1.-). Catalysed by fatty acid synthase, bacteria type: PSDT_1228.
Hexadecanoyl-[acp] => Palmitoyl-CoA. Hexadecanoyl-[acp] + CoA <=> Palmitoyl-CoA + Acyl-carrier protein (R10700, EC 2.3.1.-). Catalysed by fatty acid synthase, bacteria type: PSDT_1228.
Long-chain fatty acid => Long-chain acyl-CoA. ATP + Long-chain fatty acid + CoA <=> AMP + Diphosphate + Long-chain acyl-CoA (R00390, EC 6.2.1.3). Catalysed by long-chain-fatty-acid---CoA ligase: PSDT_0771, PSDT_0775, PSDT_0850.
Malonyl-CoA + Acetyl-CoA => Long-chain acyl-CoA. Acetyl-CoA + n Malonyl-CoA + n NADPH + n NADH + 2n H+ <=> Long-chain acyl-CoA + n CoA + n CO2 + n NADP+ + n NAD+ + n H2O (R12328, EC 2.3.1.-). Catalysed by fatty acid synthase, bacteria type: PSDT_1228.

[Modules complete in this genome]
beta-Oxidation, acyl-CoA synthesis (M00086)
Fatty acid biosynthesis, elongation (M00083)
